MapMan bin: Protein biosynthesis > ribosome biogenesis > rRNA biosynthesis > post-transcriptional rRNA modification > methylation
Species: Aquilegia oxysepala
Database: MapMan bin assignment (PLAZA 5.0)
Identifier: 17.1.1.2.1
Parent bin: Protein biosynthesis > ribosome biogenesis > rRNA biosynthesis > post-transcriptional rRNA modification
Child terms with annotated genes: Protein biosynthesis > ribosome biogenesis > rRNA biosynthesis > post-transcriptional rRNA modification > methylation > rRNA adenosine dimethylase (DIM1A) (3); Protein biosynthesis > ribosome biogenesis > rRNA biosynthesis > post-transcriptional rRNA modification > methylation > rRNA adenosine dimethylase (DIM1B) (1); Protein biosynthesis > ribosome biogenesis > rRNA biosynthesis > post-transcriptional rRNA modification > methylation > rRNA adenosine dimethylase (PFC) (1); Protein biosynthesis > ribosome biogenesis > rRNA biosynthesis > post-transcriptional rRNA modification > methylation > rRNA guanosine methyltransferase (RID2/Bud23/WBSCR22) (1); Protein biosynthesis > ribosome biogenesis > rRNA biosynthesis > post-transcriptional rRNA modification > methylation > C/D small nucleolar ribonucleoprotein (snoRNP) rRNA methylation complex (7)

Protein biosynthesis > ribosome biogenesis > rRNA biosynthesis > post-transcriptional rRNA modification > methylation > rRNA adenosine dimethylase (DIM1A) (3):
Aqoxy3G02771, Aqoxy1G01529, Aqoxy1G00903

Protein biosynthesis > ribosome biogenesis > rRNA biosynthesis > post-transcriptional rRNA modification > methylation > rRNA adenosine dimethylase (DIM1B) (1):
Aqoxy6G01211

Protein biosynthesis > ribosome biogenesis > rRNA biosynthesis > post-transcriptional rRNA modification > methylation > rRNA adenosine dimethylase (PFC) (1):
Aqoxy5G03982

Protein biosynthesis > ribosome biogenesis > rRNA biosynthesis > post-transcriptional rRNA modification > methylation > rRNA guanosine methyltransferase (RID2/Bud23/WBSCR22) (1):
Aqoxy3G03862

Protein biosynthesis > ribosome biogenesis > rRNA biosynthesis > post-transcriptional rRNA modification > methylation > C/D small nucleolar ribonucleoprotein (snoRNP) rRNA methylation complex (7):
Aqoxy1G00086, Aqoxy5G03467, Aqoxy5G04017, Aqoxy1G00798, Aqoxy7G00270, Aqoxy2G03112, Aqoxy5G00645
